7,8-dihydroneopterin triphosphate biosynthesis in Athene cunicularia

Class: Cofactor biosynthesis. Proteins placed by automatic annotation (unreviewed entries).

Sub-pathway: 7,8-dihydroneopterin triphosphate from GTP
Step 1 of 1: GTP cyclohydrolase I (EC 3.5.4.16). Genes: GCH1 (A0A663LTJ0)
  GTP + H2O = 7,8-dihydroneopterin 3'-triphosphate + formate + H(+) [RHEA:17473]
